Organism: Streptomyces davaonensis JCM 4913. Proteins placed by automatic annotation (unreviewed entries).

Sub-pathway: L-tryptophan from chorismate
Step 1 of 5: anthranilate synthase (EC 4.1.3.27). Genes: trpE (BN159_6401, K4RBV7)
  chorismate + L-glutamine = anthranilate + pyruvate + L-glutamate + H(+) [RHEA:21732]
Step 2 of 5: anthranilate phosphoribosyltransferase (EC 2.4.2.18). Genes: trpD (BN159_6288, K4RBI5)
  N-(5-phospho-beta-D-ribosyl)anthranilate + diphosphate = 5-phospho-alpha-D-ribose 1-diphosphate + anthranilate [RHEA:11768]
Step 3 of 5: phosphoribosylanthranilate isomerase (EC 5.3.1.24); 1-(5-phosphoribosyl)-5-[(5-phosphoribosylamino)methylideneamino]imidazole-4-carboxamide isomerase (EC 5.3.1.16). Genes: priA1 (BN159_6394, K4RBD6)
  N-(5-phospho-beta-D-ribosyl)anthranilate = 1-(2-carboxyphenylamino)-1-deoxy-D-ribulose 5-phosphate [RHEA:21540]
  1-(5-phospho-beta-D-ribosyl)-5-[(5-phospho-beta-D-ribosylamino)methylideneamino]imidazole-4-carboxamide = 5-[(5-phospho-1-deoxy-D-ribulos-1-ylimino)methylamino]-1-(5-phospho-beta-D-ribosyl)imidazole-4-carboxamide [RHEA:15469]
Step 4 of 5: indole-3-glycerol-phosphate synthase (EC 4.1.1.48). Genes: trpC1 (BN159_6405, K4RD05)
  1-(2-carboxyphenylamino)-1-deoxy-D-ribulose 5-phosphate + H(+) = (1S,2R)-1-C-(indol-3-yl)glycerol 3-phosphate + CO2 + H2O [RHEA:23476]
Step 5 of 5: tryptophan synthase (EC 4.2.1.20). Genes: trpA (BN159_6407, K4R3E0), trpB (BN159_6406, K4RBV9)
  (1S,2R)-1-C-(indol-3-yl)glycerol 3-phosphate + L-serine = D-glyceraldehyde 3-phosphate + L-tryptophan + H2O [RHEA:10532]

Pathway: L-tryptophan biosynthesis (amino-acid biosynthesis) in Streptomyces davaonensis JCM 4913.
